[NiFe] hydrogenase maturation in Actinopolymorpha rutila

Class: Protein modification. Proteins placed by automatic annotation (unreviewed entries).

Member. Genes: F4554_003076 (A0A852ZEY5)
  C-terminal L-cysteinyl-[HypE protein] + carbamoyl phosphate + ATP + H2O = C-terminal S-carboxamide-L-cysteinyl-[HypE protein] + AMP + phosphate + diphosphate + H(+) [RHEA:55636]
